Carbon fixation in photosynthetic organisms - Rasiella rasia
KEGG pathway mgel00710
Organism: Rasiella rasia (Prokaryotes > Bacteria > Bacteroidota > Rasiella)
Projected from a reference pathway through KEGG orthologs, so not all of it need apply to this organism.
Only part of this genome's gene assignments is listed here.
Class: Metabolism > Energy metabolism

## Reductive pentose phosphate cycle (Calvin cycle) (module M00165, partly present)
Step 1: CO2 + D-Ribulose 1,5-bisphosphate => 3-Phospho-D-glycerate. Reaction R00024.
Step 2: 3-Phospho-D-glycerate => 3-Phospho-D-glyceroyl phosphate. ATP + 3-Phospho-D-glycerate <=> ADP + 3-Phospho-D-glyceroyl phosphate (R01512, EC 2.7.2.3). Catalysed by phosphoglycerate kinase: G5B37_10100.
Step 3: 3-Phospho-D-glyceroyl phosphate => D-Glyceraldehyde 3-phosphate. Reaction R01061 or R01063.
Step 4: D-Glyceraldehyde 3-phosphate => Glycerone phosphate. Reaction R01015.
Step 5: D-Glyceraldehyde 3-phosphate + Glycerone phosphate => D-Fructose 1,6-bisphosphate. D-Fructose 1,6-bisphosphate <=> Glycerone phosphate + D-Glyceraldehyde 3-phosphate (R01068, EC 4.1.2.13). Catalysed by fructose-bisphosphate aldolase, class II: fbaA (G5B37_12860).
Step 6: D-Fructose 1,6-bisphosphate => D-Fructose 6-phosphate. D-Fructose 1,6-bisphosphate + H2O <=> D-Fructose 6-phosphate + Orthophosphate (R00762, EC 3.1.3.11). Catalysed by fructose-1,6-bisphosphatase I: fbp (G5B37_09360).
Step 7: D-Fructose 6-phosphate + D-Glyceraldehyde 3-phosphate <=> D-Erythrose 4-phosphate + D-Xylulose 5-phosphate (R01067, EC 2.2.1.1). Catalysed by transketolase: G5B37_14150.
Step 8: D-Erythrose 4-phosphate + Glycerone phosphate => Sedoheptulose 1,7-bisphosphate. Sedoheptulose 1,7-bisphosphate <=> Glycerone phosphate + D-Erythrose 4-phosphate (R01829, EC 4.1.2.13). Catalysed by fructose-bisphosphate aldolase, class II: fbaA.
Step 9: From the product of step 7: D-Erythrose 4-phosphate + D-Fructose 6-phosphate => Sedoheptulose 7-phosphate + D-Glyceraldehyde 3-phosphate. Sedoheptulose 7-phosphate + D-Glyceraldehyde 3-phosphate <=> D-Erythrose 4-phosphate + D-Fructose 6-phosphate (R08575, EC 2.2.1.2). Catalysed by transaldolase: fsa (G5B37_04345).
Step 10: From the product of step 8: Sedoheptulose 1,7-bisphosphate => Sedoheptulose 7-phosphate. Reaction R01845.
Step 11: Sedoheptulose 7-phosphate + D-Glyceraldehyde 3-phosphate <=> D-Ribose 5-phosphate + D-Xylulose 5-phosphate (R01641, EC 2.2.1.1). Catalysed by transketolase: G5B37_14150.
Step 12: D-Ribose 5-phosphate <=> D-Ribulose 5-phosphate (R01056, EC 5.3.1.6). Catalysed by ribose 5-phosphate isomerase B: rpiB (G5B37_09990).
Step 13: From the product of step 11: D-Xylulose 5-phosphate => D-Ribulose 5-phosphate. Reaction R01529.
Step 14: D-Ribulose 5-phosphate => D-Ribulose 1,5-bisphosphate. Reaction R01523.

## Further reactions
  Oxaloacetate => (S)-Malate. (S)-Malate + NAD+ <=> Oxaloacetate + NADH + H+ (R00342, EC 1.1.1.37). Catalysed by malate dehydrogenase: mdh (G5B37_06175).
  Oxaloacetate => Phosphoenolpyruvate. ATP + Oxaloacetate <=> ADP + Phosphoenolpyruvate + CO2 (R00341, EC 4.1.1.49). Catalysed by phosphoenolpyruvate carboxykinase (ATP): pckA (G5B37_08015).
  (S)-Malate <=> Pyruvate + CO2. (S)-Malate + NADP+ <=> Pyruvate + CO2 + NADPH + H+ (R00216, EC 1.1.1.40). Catalysed by malate dehydrogenase (oxaloacetate-decarboxylating)(NADP+): G5B37_11390.
